Flavonoid biosynthesis

Organism: Echinochloa crus-galli
Source: Plant Reactome R-ECG-1119531; GO: flavonoid biosynthetic process (GO:0009813)

Inferred computationally, by protein orthology, from the curated rice pathway; names of forms and residue numbers follow that pathway's proteins.

Parent pathway: Secondary metabolism

Steps, following the curated links (steps without a link are placed after those that make their inputs):

1. Naringenin-chalcone synthase
4-coumaroyl-CoA + coumaroyl-CoA + 3 Mal-CoA => apigenin + 3 CO2 + 4 CoA-SH
Compartment: cytosol
Enzyme or catalyst: Homologues of chalcone synthase (LOC_OS07G11440.1), naringenin-chalcone synthase activity (EC 2.3.1.74)
Where:
  Mal-CoA = malonyl-CoA(5-)
  CoA-SH = coenzyme A(4-)
  Homologues of chalcone synthase (LOC_OS07G11440.1) = any of scaffold7.441, scaffold68.295
Leads to: step 2

2. Chalcone isomerase
apigenin => naringenin
Compartment: cytosol
Enzyme or catalyst: Homologues of chalcone isomerase (LOC_Os03g60509.1), chalcone isomerase activity (EC 5.5.1.6)
Where:
  naringenin = (S)-naringenin
  Homologues of chalcone isomerase (LOC_Os03g60509.1) = any of scaffold65.276, scaffold13.535, scaffold3.658, scaffold176.249, scaffold36.570
Leads to: step 3

3. Naringenin 3-dioxygenase
naringenin + O2 + 2OG => CO2 + SUCCA + dihydrokaempferol
Compartment: cytosol
Enzyme or catalyst: Homologues of naringenin,2-oxoglutarate 3-dioxygenase (LOC_OS04G56700.1), flavanone 3-dioxygenase activity (EC 1.14.11.9)
Where:
  2OG = 2-oxoglutarate(2-)
  SUCCA = succinate(2-)
  Homologues of naringenin,2-oxoglutarate 3-dioxygenase (LOC_OS04G56700.1) = any of scaffold163.135, scaffold19.166, scaffold160.98, scaffold120.230

4. 4-coumaroyl-CoA+coumaroyl-CoA+malonyl-CoA+NADPH->isoliquiritigenin+coenzyme A+CO2+NADP++H2O
4-coumaroyl-CoA + coumaroyl-CoA + NADPH + 3 Mal-CoA + H+ => isoliquiritigenin + 3 CO2 + NADP+ + H2O + 4 CoA-SH
Compartment: cytosol
Enzyme or catalyst: Homologues of chalcone synthase (LOC_OS07G11440.1), acyltransferase activity, transferring groups other than amino-acyl groups (EC 2.3.1)

Members (11): scaffold120.230, scaffold13.535, scaffold160.98, scaffold163.135, scaffold176.249, scaffold19.166, scaffold3.658, scaffold36.570, scaffold65.276, scaffold68.295, scaffold7.441